Lipoprotein biosynthesis (signal peptide cleavage) in Halalkalibacter nanhaiisediminis

Class: Protein modification. Proteins placed by automatic annotation (unreviewed entries).

Other members. Genes: lspA (IQ10_02312, A0A562QG86)
